Aminoacyl-tRNA synthetases in Allocoleopsis franciscana PCC 7113

Genome GCF_000317515.1 (Cyanobacteriota); 23 of 26 orthologous groups present.

- AlaS, Alanyl-tRNA synthetase (COG0013; EC 6.1.1.7): MIC7113_RS03765 (WP_015180852.1, 885 aa)
- AsnS, Aspartyl/asparaginyl-tRNA synthetase (COG0017; EC 6.1.1.22): MIC7113_RS24145 (WP_015184818.1, 463 aa)
- ArgS, Arginyl-tRNA synthetase (COG0018; EC 6.1.1.19): MIC7113_RS30760 (WP_041780285.1, 585 aa), MIC7113_RS33215 (WP_172642231.1, 353 aa)
- AspS, Aspartyl-tRNA synthetase (COG0173; EC 6.1.1.12): MIC7113_RS26565 (WP_015185291.1, 595 aa)
- CysS, Cysteinyl-tRNA synthetase (COG0215; EC 6.1.1.16): MIC7113_RS14595 (WP_041780843.1, 495 aa), MIC7113_RS20625 (WP_015184121.1, 487 aa)
- GatA, Asp-tRNAAsn/Glu-tRNAGln amidotransferase A subunit or related amidase (COG0154; EC 6.3.5.7): MIC7113_RS02965 (WP_015180691.1, 491 aa), MIC7113_RS11665 (WP_015182362.1, 461 aa), MIC7113_RS18040 (WP_015183607.1, 467 aa)
- GatB, Asp-tRNAAsn/Glu-tRNAGln amidotransferase B subunit (COG0064): MIC7113_RS25765 (WP_015185138.1, 494 aa)
- GatC, Asp-tRNAAsn/Glu-tRNAGln amidotransferase C subunit (COG0721): MIC7113_RS14235 (WP_041780830.1, 97 aa)
- GlyS, Glycyl-tRNA synthetase beta subunit (COG0751; EC 6.1.1.14): MIC7113_RS18930 (WP_015183781.1, 729 aa)
- GlyQ, Glycyl-tRNA synthetase alpha subunit (COG0752; EC 6.1.1.14): MIC7113_RS11120 (WP_015182254.1, 301 aa)
- HisS, Histidyl-tRNA synthetase (COG0124; EC 6.1.1.21): MIC7113_RS00385 (WP_041779834.1, 427 aa)
- IleS, Isoleucyl-tRNA synthetase (COG0060; EC 6.1.1.5): MIC7113_RS17000 (WP_015183398.1, 967 aa)
- LeuS, Leucyl-tRNA synthetase (COG0495; EC 6.1.1.4): MIC7113_RS03390 (WP_015180775.1, 855 aa)
- LysU, Lysyl-tRNA synthetase (class II) (COG1190; EC 6.1.1.6): MIC7113_RS02735 (WP_015180646.1, 573 aa)
- MetG, Methionyl-tRNA synthetase (COG0143; EC 6.1.1.10): MIC7113_RS17770 (WP_015183551.1, 533 aa)
- PheS, Phenylalanyl-tRNA synthetase alpha subunit (COG0016; EC 6.1.1.20): MIC7113_RS20280 (WP_015184048.1, 334 aa)
- PheT, Phenylalanyl-tRNA synthetase beta subunit (COG0072; EC 6.1.1.20): MIC7113_RS11595 (WP_015182350.1, 815 aa)
- ProS, Prolyl-tRNA synthetase (COG0442; EC 6.1.1.15): MIC7113_RS10195 (WP_015182071.1, 641 aa)
- SerS, Seryl-tRNA synthetase (COG0172; EC 6.1.1.11): MIC7113_RS17865 (WP_015183571.1, 428 aa)
- TrpS, Tryptophanyl-tRNA synthetase (COG0180; EC 6.1.1.2): MIC7113_RS01560 (WP_015180417.1, 336 aa)
- TyrS, Tyrosyl-tRNA synthetase (COG0162; EC 6.1.1.1): MIC7113_RS11260 (WP_015182281.1, 397 aa)
- ThrS, Threonyl-tRNA synthetase (COG0441; EC 6.1.1.3): MIC7113_RS13460 (WP_041780046.1, 609 aa), MIC7113_RS14630 (WP_015182951.1, 623 aa)
- ValS, Valyl-tRNA synthetase (COG0525; EC 6.1.1.9): MIC7113_RS00585 (WP_015180224.1, 1091 aa)
Not found in this genome: GRS1 (COG0423), LysS (COG1384), SepRS (COG2024)
